Organism: Oryza brachyantha. Proteins placed by automatic annotation (unreviewed entries).

Sub-pathway: 5-amino-1-(5-phospho-D-ribosyl)imidazole from N(2)-formyl-N(1)-(5-phospho-D-ribosyl)glycinamide
Step 1 of 2: phosphoribosylformylglycinamidine synthase (EC 6.3.5.3). Genes: LOC102702336 (J3L6K6)
  N(2)-formyl-N(1)-(5-phospho-beta-D-ribosyl)glycinamide + L-glutamine + ATP + H2O = 2-formamido-N(1)-(5-O-phospho-beta-D-ribosyl)acetamidine + L-glutamate + ADP + phosphate + H(+) [RHEA:17129]
Step 2 of 2: phosphoribosylformylglycinamidine cyclo-ligase (EC 6.3.3.1). Genes: LOC102719854 (J3LUG1)
  2-formamido-N(1)-(5-O-phospho-beta-D-ribosyl)acetamidine + ATP = 5-amino-1-(5-phospho-beta-D-ribosyl)imidazole + ADP + phosphate + H(+) [RHEA:23032]

Sub-pathway: 5-amino-1-(5-phospho-D-ribosyl)imidazole-4-carboxylate from 5-amino-1-(5-phospho-D-ribosyl)imidazole (carboxylase route)
Step 1 of 1: phosphoribosylaminoimidazole carboxylase (EC 4.1.1.21). Genes: OB01G16380 (J3KXD2)
  5-amino-1-(5-phospho-D-ribosyl)imidazole-4-carboxylate + H(+) = 5-amino-1-(5-phospho-beta-D-ribosyl)imidazole + CO2 [RHEA:10792]

Sub-pathway: 5-amino-1-(5-phospho-D-ribosyl)imidazole-4-carboxamide from 5-amino-1-(5-phospho-D-ribosyl)imidazole-4-carboxylate
Step 1 of 2: phosphoribosylaminoimidazolesuccinocarboxamide synthase (EC 6.3.2.6). Genes: LOC102719323 (J3MYA7)
  5-amino-1-(5-phospho-D-ribosyl)imidazole-4-carboxylate + L-aspartate + ATP = (2S)-2-[5-amino-1-(5-phospho-beta-D-ribosyl)imidazole-4-carboxamido]succinate + ADP + phosphate + 2 H(+) [RHEA:22628]
Step 2 of 2: adenylosuccinate lyase (EC 4.3.2.2). Genes: OB03G24910 (J3LN65)
  N(6)-(1,2-dicarboxyethyl)-AMP = fumarate + AMP [RHEA:16853]
  (2S)-2-[5-amino-1-(5-phospho-beta-D-ribosyl)imidazole-4-carboxamido]succinate = 5-amino-1-(5-phospho-beta-D-ribosyl)imidazole-4-carboxamide + fumarate [RHEA:23920]

Sub-pathway: IMP from 5-formamido-1-(5-phospho-D-ribosyl)imidazole-4-carboxamide
Step 1 of 1: IMP cyclohydrolase (EC 3.5.4.10); phosphoribosylaminoimidazolecarboxamide formyltransferase (EC 2.1.2.3). Genes: OB08G16110 (J3MR82)
  IMP + H2O = 5-formamido-1-(5-phospho-D-ribosyl)imidazole-4-carboxamide [RHEA:18445]
  (6R)-10-formyltetrahydrofolate + 5-amino-1-(5-phospho-beta-D-ribosyl)imidazole-4-carboxamide = 5-formamido-1-(5-phospho-D-ribosyl)imidazole-4-carboxamide + (6S)-5,6,7,8-tetrahydrofolate [RHEA:22192]

Sub-pathway: N(1)-(5-phospho-D-ribosyl)glycinamide from 5-phospho-alpha-D-ribose 1-diphosphate
Step 1 of 2: amidophosphoribosyltransferase (EC 2.4.2.14). Genes: OB01G47600 (J3L6A4), OB05G25420 (J3M7G8)
  5-phospho-beta-D-ribosylamine + L-glutamate + diphosphate = 5-phospho-alpha-D-ribose 1-diphosphate + L-glutamine + H2O [RHEA:14905]
Step 2 of 2: phosphoribosylamine--glycine ligase (EC 6.3.4.13). Genes: LOC102705473 (J3N716), LOC102703821 (J3NC27)
  5-phospho-beta-D-ribosylamine + glycine + ATP = N(1)-(5-phospho-beta-D-ribosyl)glycinamide + ADP + phosphate + H(+) [RHEA:17453]

Pathway: IMP biosynthesis via de novo pathway (purine metabolism) in Oryza brachyantha.
